Organism: Verticillium nonalfalfae. Proteins placed by automatic annotation (unreviewed entries).

Sub-pathway: L-ornithine and urea from L-arginine
Step 1 of 1: arginase (EC 3.5.3.1). Genes: ARG2_1 (D7B24_001228, A0A3M9Y0Y4)
  L-arginine + H2O = urea + L-ornithine [RHEA:20569]

Pathway: urea cycle (nitrogen metabolism) in Verticillium nonalfalfae.
